Pathway: Aminoacyl-tRNA biosynthesis - Mucilaginibacter jinjuensis
KEGG pathway mjj00970
Organism: Mucilaginibacter jinjuensis (Prokaryotes > Bacteria > Bacteroidota > Mucilaginibacter)
The steps and any description are KEGG's general ones. This genome's genes are matched to them by orthology.
Class: Genetic Information Processing > Translation

## Reactions
  L-Asparaginyl-tRNA(Asn) => L-Aspartyl-tRNA(Asn). L-Asparaginyl-tRNA(Asn) + L-Glutamate + Orthophosphate + ADP <=> L-Aspartyl-tRNA(Asn) + L-Glutamine + ATP + H2O (R04212, EC 6.3.5.6). Catalysed by aspartyl-tRNA(Asn)/glutamyl-tRNA(Gln) amidotransferase subunit A: gatA (PQO05_02695), PQO05_03200; aspartyl-tRNA(Asn)/glutamyl-tRNA(Gln) amidotransferase subunit B: gatB (PQO05_15140); aspartyl-tRNA(Asn)/glutamyl-tRNA(Gln) amidotransferase subunit C: gatC (PQO05_19585).
  Glutaminyl-tRNA => L-Glutamyl-tRNA(Gln). Glutaminyl-tRNA + L-Glutamate + Orthophosphate + ADP <=> L-Glutamyl-tRNA(Gln) + L-Glutamine + ATP + H2O (R03905, EC 6.3.5.7). Catalysed by aspartyl-tRNA(Asn)/glutamyl-tRNA(Gln) amidotransferase subunit A: gatA, PQO05_03200; aspartyl-tRNA(Asn)/glutamyl-tRNA(Gln) amidotransferase subunit B: gatB; aspartyl-tRNA(Asn)/glutamyl-tRNA(Gln) amidotransferase subunit C: gatC.
  L-Glutamate => L-Glutamyl-tRNA(Glu). tRNA(Glu) + L-Glutamate + ATP <=> L-Glutamyl-tRNA(Glu) + Diphosphate + AMP (R05578, EC 6.1.1.17). Catalysed by glutamyl-tRNA synthetase: gltX (PQO05_25615).

## Other genes on the map
  PQO05_22080: tRNA-Ala [K14218]
  PQO05_22980: tRNA-Ala [K14218]
  PQO05_23240: tRNA-Ala [K14218]
  PQO05_25470: tRNA-Ala [K14218]
  PQO05_00680: tRNA-Arg [K14219]
  PQO05_09105: tRNA-Arg [K14219]
  PQO05_20675: tRNA-Arg [K14219]
  PQO05_21495: tRNA-Arg [K14219]
  PQO05_03190: tRNA-Asn [K14220]
  PQO05_07065: tRNA-Asp [K14221]
  PQO05_25325: tRNA-Asp [K14221]
  PQO05_08745: tRNA-Cys [K14222]
  PQO05_09695: tRNA-Cys [K14222]
  PQO05_18175: tRNA-Cys [K14222]
  PQO05_18200: tRNA-Cys [K14222]
  PQO05_03440: tRNA-Gln [K14223]
  PQO05_25005: tRNA-Glu [K14224]
  PQO05_25010: tRNA-Glu [K14224]
  PQO05_07695: tRNA-Gly [K14225]
  PQO05_12855: tRNA-Gly [K14225]
  PQO05_13520: tRNA-Gly [K14225]
  PQO05_26695: tRNA-Gly [K14225]
  PQO05_17285: tRNA-His [K14226]
  PQO05_22985: tRNA-Ile [K14227]
  PQO05_23245: tRNA-Ile [K14227]
  PQO05_25475: tRNA-Ile [K14227]
  PQO05_04510: tRNA-Leu [K14228]
  PQO05_04515: tRNA-Leu [K14228]
  PQO05_13515: tRNA-Leu [K14228]
  PQO05_14370: tRNA-Leu [K14228]
  PQO05_14395: tRNA-Leu [K14228]
  PQO05_04290: tRNA-Lys [K14229]
  PQO05_04305: tRNA-Lys [K14229]
  PQO05_18505: tRNA-Lys [K14229]
  PQO05_00890: tRNA-Met [K14230]
  PQO05_00980: tRNA-Met [K14230]
  PQO05_09815: tRNA-Ile [K14230]
  PQO05_22675: tRNA-Met [K14230]
  PQO05_04735: tRNA-Phe [K14231]
  PQO05_17715: tRNA-Pro [K14232]
  PQO05_26605: tRNA-Pro [K14232]
  PQO05_12130: tRNA-Ser [K14233]
  PQO05_14290: tRNA-Ser [K14233]
  PQO05_16415: tRNA-Ser [K14233]
  PQO05_23855: tRNA-Ser [K14233]
  PQO05_00305: tRNA-Thr [K14234]
  PQO05_07685: tRNA-Thr [K14234]
  PQO05_07700: tRNA-Thr [K14234]
  PQO05_07710: tRNA-Trp [K14235]
  PQO05_07690: tRNA-Tyr [K14236]
  PQO05_24560: tRNA-Val [K14237]
  PQO05_24650: tRNA-Val [K14237]
